Phosphatidylinositol phosphate biosynthesis in Pseudarthrobacter equi

Class: Phospholipid metabolism. Proteins placed by automatic annotation (unreviewed entries).

Member. Genes: SAMN04489743_2446 (A0A1H1ZHW5)
  1,2-di-(9Z-octadecenoyl)-sn-glycero-3-cytidine-5'-diphosphate + 1D-myo-inositol 3-phosphate = 1,2-di-(9Z-octadecenoyl)-sn-glycero-3-phospho-(1D-myo-inositol-3-phosphate) + CMP + H(+) [RHEA:61216]
  a CDP-1,2-diacyl-sn-glycerol + 1D-myo-inositol 3-phosphate = a 1,2-diacyl-sn-glycero-3-phospho-(1D-myo-inositol-3-phosphate) + CMP + H(+) [RHEA:60504]
